Trehalose biosynthesis in Nonomuraea rhodomycinica

Class: Glycan biosynthesis. Proteins placed by automatic annotation (unreviewed entries).

Member: trehalose-phosphatase (EC 3.1.3.12). Genes: otsB (HT134_44135, A0A7Y6IZQ6)
  alpha,alpha-trehalose 6-phosphate + H2O = alpha,alpha-trehalose + phosphate [RHEA:23420]
Other members. Genes: treZ (HT134_15045, A0A7Y6INC8), treZ (HT134_11520, A0A7Y6IPL3)
